# Valine, leucine and isoleucine biosynthesis - Oenococcus sicerae
KEGG pathway osi00290
Organism: Oenococcus sicerae (Prokaryotes > Bacteria > Bacilli > Oenococcus)
Derived from the reference map by orthology, which does not show that the pathway is active here.
Class: Metabolism > Amino acid metabolism

[Reactions]
Pyruvate => (S)-2-Acetolactate. (S)-2-Acetolactate + CO2 <=> 2 Pyruvate (R00226, EC 2.2.1.6). Catalysed by acetolactate synthase I/II/III large subunit: alsS (DLJ48_02805).
3-Methyl-2-oxobutanoic acid => L-Valine. L-Valine + 2-Oxoglutarate <=> 3-Methyl-2-oxobutanoic acid + L-Glutamate (R01214, EC 2.6.1.42). Catalysed by branched-chain amino acid aminotransferase: DLJ48_00765.
2-Oxobutanoate => (S)-2-Aceto-2-hydroxybutanoate. Pyruvate + 2-Oxobutanoate <=> (S)-2-Aceto-2-hydroxybutanoate + CO2 (R08648, EC 2.2.1.6). Catalysed by acetolactate synthase I/II/III large subunit: alsS.
(S)-3-Methyl-2-oxopentanoic acid => L-Isoleucine. L-Isoleucine + 2-Oxoglutarate <=> (S)-3-Methyl-2-oxopentanoic acid + L-Glutamate (R02199, EC 2.6.1.42). Catalysed by branched-chain amino acid aminotransferase: DLJ48_00765.
L-Leucine <=> 4-Methyl-2-oxopentanoate. L-Leucine + 2-Oxoglutarate <=> 4-Methyl-2-oxopentanoate + L-Glutamate (R01090, EC 2.6.1.42). Catalysed by branched-chain amino acid aminotransferase: DLJ48_00765.

[Compounds on the reference map, across all species]
Pyruvate; Acetyl-CoA; 2-Oxobutanoate; L-Leucine; 3-Methyl-2-oxobutanoic acid; L-Valine; L-Threonine; 4-Methyl-2-oxopentanoate; L-Isoleucine; (S)-3-Methyl-2-oxopentanoic acid; 2-Methylmaleate; alpha-Isopropylmalate; (R)-2-Methylmalate; 2-Isopropylmaleate; 3-Hydroxy-3-methyl-2-oxobutanoic acid; (2S)-2-Isopropyl-3-oxosuccinate; (R)-2,3-Dihydroxy-3-methylbutanoate; (2R,3S)-3-Isopropylmalate; (S)-2-Aceto-2-hydroxybutanoate; (R)-2,3-Dihydroxy-3-methylpentanoate; (S)-2-Acetolactate; D-erythro-3-Methylmalate; (R)-3-Hydroxy-3-methyl-2-oxopentanoate

[Related pathways]
Glycine, serine and threonine metabolism; Valine, leucine and isoleucine degradation; Pyruvate metabolism
